Organism: Solanum tuberosum
Source: MapMan bin assignment (Mercator4 v7, UniTato)

Genes assigned to this bin (1):
- Soltu.DM.02G018900

MapMan bin: RNA processing > organelle RNA modification > C-to-U RNA editing > PPR-type RNA editing factor activities > RNA editing factor *(CRR22)
Identifier: 15.7.3.3.44
Parent bin: RNA processing > organelle RNA modification > C-to-U RNA editing > PPR-type RNA editing factor activities
